Pathway: Arginine and proline metabolism - Candidatus Methylopumilus universalis
KEGG pathway muv00330
Organism: Candidatus Methylopumilus universalis (Prokaryotes > Bacteria > Betaproteobacteria > Methylopumilus)
Derived from the reference map by orthology, which does not show that the pathway is active here.
Only part of this genome's gene assignments is listed here.
Class: Metabolism > Amino acid metabolism

Reactions
L-Arginine => Agmatine. L-Arginine <=> Agmatine + CO2 (R00566, EC 4.1.1.19). Catalysed by arginine decarboxylase: FIT94_02800.
(S)-1-Pyrroline-5-carboxylate <=> L-Proline. L-Proline + NADP+ <=> (S)-1-Pyrroline-5-carboxylate + NADPH + H+ (R01251, EC 1.5.1.2). Catalysed by pyrroline-5-carboxylate reductase: proC (FIT94_01865).
(S)-1-Pyrroline-5-carboxylate <=> L-Proline. L-Proline + NAD+ <=> (S)-1-Pyrroline-5-carboxylate + NADH + H+ (R01248, EC 1.5.1.2). Catalysed by pyrroline-5-carboxylate reductase: proC.
L-1-Pyrroline-3-hydroxy-5-carboxylate => Hydroxyproline. Hydroxyproline + NAD+ <=> L-1-Pyrroline-3-hydroxy-5-carboxylate + NADH + H+ (R03291, EC 1.5.1.2). Catalysed by pyrroline-5-carboxylate reductase: proC.
L-1-Pyrroline-3-hydroxy-5-carboxylate => Hydroxyproline. Hydroxyproline + NADP+ <=> L-1-Pyrroline-3-hydroxy-5-carboxylate + NADPH + H+ (R03293, EC 1.5.1.2). Catalysed by pyrroline-5-carboxylate reductase: proC.
L-erythro-4-Hydroxyglutamate => (4R)-4-Hydroxy-2-oxoglutarate. L-erythro-4-Hydroxyglutamate + 2-Oxoglutarate <=> (4R)-4-Hydroxy-2-oxoglutarate + L-Glutamate (R05052, EC 2.6.1.1). Catalysed by aspartate aminotransferase: FIT94_03295.
Peptide => L-Proline. Peptide + H2O <=> L-Proline + Peptide (R00135, EC 3.4.11.5). Catalysed by proline iminopeptidase: pip (FIT94_05625).

Modules complete in this genome
Proline biosynthesis, glutamate => proline (M00015)
